# Folate transport and metabolism - Rhodococcus pseudokoreensis
KEGG pathway rpsk04981
Organism: Rhodococcus pseudokoreensis (Prokaryotes > Bacteria > Actinomycetota > Rhodococcus)
Projected from a reference pathway through KEGG orthologs, so not all of it need apply to this organism.
Class: Organismal Systems > Digestive system

[Genes]
- JWS13_13455: 5-formyltetrahydrofolate cyclo-ligase [K01934; EC 6.3.3.2]
- JWS13_34130: dihydrofolate reductase [K00287; EC 1.5.1.3]
- JWS13_11880: serine hydroxymethyltransferase [K00600; EC 2.1.2.1]
- JWS13_29260: serine hydroxymethyltransferase [K00600; EC 2.1.2.1]
- JWS13_36520: serine hydroxymethyltransferase [K00600; EC 2.1.2.1]
- JWS13_34135: thymidylate synthase [K00560; EC 2.1.1.45]
- metH (JWS13_41920): methionine synthase [K00548; EC 2.1.1.13]
